RNA polymerase in Halorhabdus tiamatea SARL4B

Genome GCF_000470655.1 (Euryarchaeota); 10 of 16 orthologous groups present.

- RpoA, DNA-directed RNA polymerase, alpha subunit/40 kD subunit (COG0202): HTIA_RS11295 (WP_008523722.1, 247 aa)
- RpoB, DNA-directed RNA polymerase, beta subunit/140 kD subunit (COG0085): HTIA_RS03345 (WP_008527855.1, 608 aa), HTIA_RS03350 (WP_008527854.1, 521 aa)
- RpoC, DNA-directed RNA polymerase, beta' subunit/160 kD subunit (COG0086): HTIA_RS03335 (WP_242401912.1, 894 aa), HTIA_RS03340 (WP_020936013.1, 1013 aa)
- RpoF, DNA-directed RNA polymerase, subunit F (COG1460): HTIA_RS01880 (WP_008524737.1, 118 aa)
- RpoZ, DNA-directed RNA polymerase, subunit K/omega (COG1758): HTIA_RS11265 (WP_008523732.1, 58 aa)
- RPB5, DNA-directed RNA polymerase, subunit H, RpoH/RPB5 (COG2012): HTIA_RS03355 (WP_008527853.1, 75 aa)
- RPB7, DNA-directed RNA polymerase, subunit E'/Rpb7 (COG1095): HTIA_RS10130 (WP_008528266.1, 189 aa)
- RPB9, DNA-directed RNA polymerase, subunit M/Transcription elongation factor TFIIS (COG1594): HTIA_RS02115 (WP_008524390.1, 106 aa), HTIA_RS10405 (WP_008523947.1, 107 aa)
- RPB11, DNA-directed RNA polymerase, subunit L/RPAC2 (COG1761): HTIA_RS01895 (WP_008524741.1, 95 aa)
- RPC10, DNA-directed RNA polymerase, subunit RPC12/RpoP, contains C4-type Zn-finger (COG1996): HTIA_RS11960 (WP_008527148.1, 44 aa)
Not found in this genome: RpoD (COG0568), RpoE (COG1595), RpoE (COG3343), RpoEps (COG5503), RpoN (COG1508), FliA (COG1191)
